# Medtr1g046680 targets (part 2 of 2)

Organism: Medicago truncatula
Source: PlantRegMap
Method: promoter scan with the factor's binding motif, no further support

Genes with the motif in their promoter, continued:
Medtr4g088190, Medtr4g088670, Medtr4g088740, Medtr4g088885, Medtr4g090990, Medtr4g091150, Medtr4g091190, Medtr4g091280, Medtr4g091560, Medtr4g092580, Medtr4g092750, Medtr4g093240, Medtr4g093570, Medtr4g093740, Medtr4g093780, Medtr4g094228, Medtr4g094232, Medtr4g094270, Medtr4g094345, Medtr4g094352, Medtr4g094415, Medtr4g094438, Medtr4g094465, Medtr4g094502, Medtr4g094505,
Medtr4g094528, Medtr4g094565, Medtr4g094580, Medtr4g094682, Medtr4g094718, Medtr4g094760, Medtr4g094795, Medtr4g094800, Medtr4g094858, Medtr4g094872, Medtr4g094895, Medtr4g094912, Medtr4g095022, Medtr4g095042, Medtr4g095065, Medtr4g095320, Medtr4g095680, Medtr4g095700, Medtr4g097080, Medtr4g097350, Medtr4g097550, Medtr4g097690, Medtr4g097790, Medtr4g098640, Medtr4g100350,
Medtr4g100550, Medtr4g100740, Medtr4g100840, Medtr4g100990, Medtr4g101170, Medtr4g101240, Medtr4g101420, Medtr4g101450, Medtr4g101870, Medtr4g101925, Medtr4g101930, Medtr4g102410, Medtr4g102590, Medtr4g102870, Medtr4g103655, Medtr4g103780, Medtr4g103785, Medtr4g104210, Medtr4g104360, Medtr4g104860, Medtr4g105140, Medtr4g105750, Medtr4g106410, Medtr4g106460, Medtr4g106515,
Medtr4g106730, Medtr4g106750, Medtr4g106880, Medtr4g107090, Medtr4g107110, Medtr4g107180, Medtr4g107190, Medtr4g107200, Medtr4g107280, Medtr4g107290, Medtr4g107390, Medtr4g107470, Medtr4g107900, Medtr4g108010, Medtr4g108970, Medtr4g109140, Medtr4g109320, Medtr4g109570, Medtr4g109660, Medtr4g112440, Medtr4g112570, Medtr4g112580, Medtr4g112620, Medtr4g112820, Medtr4g112840,
Medtr4g112990, Medtr4g113170, Medtr4g113830, Medtr4g113900, Medtr4g114060, Medtr4g114120, Medtr4g114190, Medtr4g114810, Medtr4g114920, Medtr4g115150, Medtr4g115410, Medtr4g115530, Medtr4g115590, Medtr4g116030, Medtr4g116273, Medtr4g116410, Medtr4g116520, Medtr4g116570, Medtr4g116860, Medtr4g117030, Medtr4g117500, Medtr4g117570, Medtr4g117610, Medtr4g118020, Medtr4g118380,
Medtr4g118480, Medtr4g118490, Medtr4g118580, Medtr4g119060, Medtr4g119130, Medtr4g119510, Medtr4g119550, Medtr4g119680, Medtr4g119775, Medtr4g119790, Medtr4g119850, Medtr4g119900, Medtr4g119930, Medtr4g120200, Medtr4g120220, Medtr4g120990, Medtr4g121070, Medtr4g121080, Medtr4g121140, Medtr4g121510, Medtr4g121550, Medtr4g121877, Medtr4g122240, Medtr4g122690, Medtr4g122718,
Medtr4g123010, Medtr4g123090, Medtr4g123440, Medtr4g123553, Medtr4g123587, Medtr4g123670, Medtr4g123730, Medtr4g123950, Medtr4g123955, Medtr4g124020, Medtr4g124130, Medtr4g124190, Medtr4g124420, Medtr4g124470, Medtr4g124600, Medtr4g124980, Medtr4g125740, Medtr4g125930, Medtr4g125970, Medtr4g126070, Medtr4g126140, Medtr4g127240, Medtr4g127310, Medtr4g127370, Medtr4g127580,
Medtr4g127780, Medtr4g128490, Medtr4g128580, Medtr4g128620, Medtr4g129070, Medtr4g129165, Medtr4g129550, Medtr4g129670, Medtr4g129920, Medtr4g130190, Medtr4g130210, Medtr4g130220, Medtr4g130250, Medtr4g130390, Medtr4g130500, Medtr4g130590, Medtr4g130650, Medtr4g130860, Medtr4g130870, Medtr4g131110, Medtr4g131390, Medtr4g131540, Medtr4g131700, Medtr4g132115, Medtr4g132620,
Medtr4g132730, Medtr4g132760, Medtr4g132960, Medtr4g133120, Medtr4g133330, Medtr4g133790, Medtr4g134250, Medtr4g134260, Medtr4g134270, Medtr4g134730, Medtr4g134780, Medtr4g134790, Medtr4g134910, Medtr4g428370, Medtr4g428420, Medtr4g435277, Medtr4g435288, Medtr4g435328, Medtr4g485560, Medtr4g485640, Medtr5g004770, Medtr5g005170, Medtr5g005220, Medtr5g005430, Medtr5g005480,
Medtr5g006060, Medtr5g006220, Medtr5g006350, Medtr5g006660, Medtr5g006740, Medtr5g006900, Medtr5g006960, Medtr5g006975, Medtr5g007090, Medtr5g007240, Medtr5g007260, Medtr5g007420, Medtr5g007590, Medtr5g007610, Medtr5g007880, Medtr5g007940, Medtr5g007980, Medtr5g008255, Medtr5g008530, Medtr5g008540, Medtr5g008650, Medtr5g008655, Medtr5g008670, Medtr5g008860, Medtr5g008970,
Medtr5g008990, Medtr5g009140, Medtr5g009540, Medtr5g009780, Medtr5g010630, Medtr5g010890, Medtr5g011220, Medtr5g011320, Medtr5g011340, Medtr5g011400, Medtr5g011490, Medtr5g011540, Medtr5g011550, Medtr5g011900, Medtr5g012130, Medtr5g012150, Medtr5g012490, Medtr5g012650, Medtr5g012820, Medtr5g013390, Medtr5g013650, Medtr5g014000, Medtr5g014090, Medtr5g014200, Medtr5g014420,
Medtr5g014550, Medtr5g015260, Medtr5g015450, Medtr5g015460, Medtr5g015780, Medtr5g015810, Medtr5g015920, Medtr5g015950, Medtr5g016000, Medtr5g016110, Medtr5g016600, Medtr5g016620, Medtr5g016900, Medtr5g016920, Medtr5g017290, Medtr5g017480, Medtr5g017490, Medtr5g017515, Medtr5g018010, Medtr5g018080, Medtr5g018230, Medtr5g018260, Medtr5g018290, Medtr5g018340, Medtr5g018490,
Medtr5g018750, Medtr5g018755, Medtr5g018760, Medtr5g018810, Medtr5g019050, Medtr5g019105, Medtr5g019330, Medtr5g019480, Medtr5g019610, Medtr5g019940, Medtr5g020680, Medtr5g021440, Medtr5g021520, Medtr5g021560, Medtr5g021750, Medtr5g022110, Medtr5g022220, Medtr5g022250, Medtr5g022460, Medtr5g022570, Medtr5g022580, Medtr5g022700, Medtr5g022720, Medtr5g022795, Medtr5g022810,
Medtr5g022960, Medtr5g023190, Medtr5g023200, Medtr5g023310, Medtr5g023640, Medtr5g024020, Medtr5g024060, Medtr5g024090, Medtr5g024320, Medtr5g024340, Medtr5g024400, Medtr5g024800, Medtr5g024930, Medtr5g025390, Medtr5g025580, Medtr5g025650, Medtr5g025810, Medtr5g026390, Medtr5g027030, Medtr5g027085, Medtr5g028010, Medtr5g028370, Medtr5g028510, Medtr5g029090, Medtr5g030420,
Medtr5g030430, Medtr5g030490, Medtr5g030570, Medtr5g031120, Medtr5g031380, Medtr5g031440, Medtr5g031650, Medtr5g032020, Medtr5g032140, Medtr5g032360, Medtr5g032380, Medtr5g032510, Medtr5g032530, Medtr5g032550, Medtr5g032730, Medtr5g032810, Medtr5g032845, Medtr5g032940, Medtr5g033070, Medtr5g033080, Medtr5g033140, Medtr5g033180, Medtr5g033190, Medtr5g033270, Medtr5g033330,
Medtr5g033340, Medtr5g033350, Medtr5g033630, Medtr5g033850, Medtr5g034030, Medtr5g034050, Medtr5g034060, Medtr5g034210, Medtr5g034270, Medtr5g034470, Medtr5g034550, Medtr5g034790, Medtr5g034940, Medtr5g034955, Medtr5g035040, Medtr5g035060, Medtr5g035210, Medtr5g035370, Medtr5g035450, Medtr5g036330, Medtr5g036420, Medtr5g036660, Medtr5g036790, Medtr5g036870, Medtr5g036950,
Medtr5g037070, Medtr5g037180, Medtr5g037290, Medtr5g037970, Medtr5g038110, Medtr5g038130, Medtr5g038320, Medtr5g038410, Medtr5g038970, Medtr5g039050, Medtr5g039650, Medtr5g040040, Medtr5g040130, Medtr5g041305, Medtr5g041580, Medtr5g041680, Medtr5g041770, Medtr5g041970, Medtr5g042000, Medtr5g042100, Medtr5g042360, Medtr5g042440, Medtr5g042545, Medtr5g042630, Medtr5g043210,
Medtr5g043320, Medtr5g043500, Medtr5g043580, Medtr5g043630, Medtr5g043705, Medtr5g043930, Medtr5g044230, Medtr5g044260, Medtr5g044640, Medtr5g044660, Medtr5g044970, Medtr5g045020, Medtr5g045170, Medtr5g045200, Medtr5g045590, Medtr5g045720, Medtr5g046260, Medtr5g046280, Medtr5g046290, Medtr5g046300, Medtr5g046350, Medtr5g046970, Medtr5g046995, Medtr5g047060, Medtr5g047110,
Medtr5g047560, Medtr5g047720, Medtr5g047910, Medtr5g048290, Medtr5g048720, Medtr5g049140, Medtr5g049180, Medtr5g049660, Medtr5g049850, Medtr5g052190, Medtr5g053270, Medtr5g053330, Medtr5g053460, Medtr5g053610, Medtr5g053650, Medtr5g054800, Medtr5g055420, Medtr5g055550, Medtr5g055920, Medtr5g056040, Medtr5g056110, Medtr5g057080, Medtr5g058770, Medtr5g059190, Medtr5g059260,
Medtr5g059475, Medtr5g059563, Medtr5g059573, Medtr5g060360, Medtr5g060440, Medtr5g060950, Medtr5g061420, Medtr5g061450, Medtr5g061660, Medtr5g062120, Medtr5g062430, Medtr5g062900, Medtr5g063020, Medtr5g064030, Medtr5g064195, Medtr5g064600, Medtr5g064790, Medtr5g064870, Medtr5g065180, Medtr5g065970, Medtr5g066250, Medtr5g066450, Medtr5g066550, Medtr5g066993, Medtr5g067010,
Medtr5g067175, Medtr5g067510, Medtr5g067580, Medtr5g068170, Medtr5g068550, Medtr5g068585, Medtr5g068600, Medtr5g068680, Medtr5g068870, Medtr5g069010, Medtr5g069150, Medtr5g069215, Medtr5g069420, Medtr5g069550, Medtr5g069720, Medtr5g070130, Medtr5g070140, Medtr5g070220, Medtr5g070390, Medtr5g070620, Medtr5g070950, Medtr5g071060, Medtr5g071220, Medtr5g071410, Medtr5g072130,
Medtr5g072320, Medtr5g072480, Medtr5g072530, Medtr5g072735, Medtr5g072860, Medtr5g073090, Medtr5g073270, Medtr5g073360, Medtr5g073400, Medtr5g074170, Medtr5g074180, Medtr5g074600, Medtr5g074640, Medtr5g074690, Medtr5g074740, Medtr5g075000, Medtr5g075250, Medtr5g075450, Medtr5g075540, Medtr5g075610, Medtr5g075970, Medtr5g076440, Medtr5g076680, Medtr5g076990, Medtr5g077050,
Medtr5g077490, Medtr5g077580, Medtr5g077630, Medtr5g077700, Medtr5g078100, Medtr5g078110, Medtr5g078620, Medtr5g078690, Medtr5g078700, Medtr5g078835, Medtr5g079060, Medtr5g079290, Medtr5g079575, Medtr5g079680, Medtr5g079710, Medtr5g079810, Medtr5g079860, Medtr5g079950, Medtr5g080490, Medtr5g080700, Medtr5g080750, Medtr5g080780, Medtr5g081625, Medtr5g081690, Medtr5g081720,
Medtr5g082260, Medtr5g082520, Medtr5g082930, Medtr5g083050, Medtr5g083210, Medtr5g083270, Medtr5g083490, Medtr5g084370, Medtr5g084550, Medtr5g084823, Medtr5g084830, Medtr5g084870, Medtr5g084940, Medtr5g084970, Medtr5g085010, Medtr5g085370, Medtr5g085550, Medtr5g085930, Medtr5g086250, Medtr5g086360, Medtr5g086390, Medtr5g086540, Medtr5g086870, Medtr5g087340, Medtr5g087510,
Medtr5g088000, Medtr5g088080, Medtr5g088120, Medtr5g088150, Medtr5g088180, Medtr5g088570, Medtr5g088640, Medtr5g088780, Medtr5g088915, Medtr5g088930, Medtr5g089000, Medtr5g089090, Medtr5g089250, Medtr5g089370, Medtr5g089460, Medtr5g089520, Medtr5g089530, Medtr5g089630, Medtr5g089650, Medtr5g089765, Medtr5g089870, Medtr5g089980, Medtr5g090030, Medtr5g090300, Medtr5g090340,
Medtr5g090345, Medtr5g090360, Medtr5g090870, Medtr5g090950, Medtr5g091060, Medtr5g091140, Medtr5g091180, Medtr5g091440, Medtr5g091615, Medtr5g091645, Medtr5g092040, Medtr5g092070, Medtr5g092080, Medtr5g092630, Medtr5g092880, Medtr5g093180, Medtr5g093365, Medtr5g093610, Medtr5g093930, Medtr5g094560, Medtr5g094730, Medtr5g094960, Medtr5g095050, Medtr5g095070, Medtr5g095240,
Medtr5g095400, Medtr5g095580, Medtr5g095790, Medtr5g095820, Medtr5g095960, Medtr5g096080, Medtr5g096200, Medtr5g096540, Medtr5g096660, Medtr5g096850, Medtr5g096930, Medtr5g097270, Medtr5g097330, Medtr5g097370, Medtr5g097480, Medtr5g097610, Medtr5g098160, Medtr5g098430, Medtr5g098690, Medtr5g098775, Medtr5g099020, Medtr5g488170, Medtr5g488190, Medtr5g488210, Medtr6g004140,
Medtr6g004160, Medtr6g004190, Medtr6g004330, Medtr6g004370, Medtr6g004480, Medtr6g004770, Medtr6g005040, Medtr6g005260, Medtr6g005270, Medtr6g005940, Medtr6g006710, Medtr6g006740, Medtr6g007697, Medtr6g007740, Medtr6g008660, Medtr6g008820, Medtr6g009093, Medtr6g009260, Medtr6g009460, Medtr6g009650, Medtr6g011240, Medtr6g011480, Medtr6g011510, Medtr6g011810, Medtr6g012630,
Medtr6g012770, Medtr6g013720, Medtr6g013820, Medtr6g013950, Medtr6g013970, Medtr6g014900, Medtr6g015220, Medtr6g015310, Medtr6g015315, Medtr6g015770, Medtr6g015795, Medtr6g015830, Medtr6g016330, Medtr6g016420, Medtr6g016445, Medtr6g016510, Medtr6g016515, Medtr6g016635, Medtr6g016650, Medtr6g016790, Medtr6g016810, Medtr6g016860, Medtr6g016910, Medtr6g016940, Medtr6g017045,
Medtr6g017120, Medtr6g017200, Medtr6g017315, Medtr6g018820, Medtr6g021950, Medtr6g022020, Medtr6g022200, Medtr6g022390, Medtr6g022530, Medtr6g022560, Medtr6g022630, Medtr6g023550, Medtr6g023775, Medtr6g023805, Medtr6g023835, Medtr6g024090, Medtr6g024095, Medtr6g024150, Medtr6g024400, Medtr6g025105, Medtr6g025270, Medtr6g025470, Medtr6g025540, Medtr6g025770, Medtr6g027160,
Medtr6g027310, Medtr6g027630, Medtr6g027660, Medtr6g027710, Medtr6g029420, Medtr6g033015, Medtr6g033120, Medtr6g033340, Medtr6g033525, Medtr6g033560, Medtr6g033580, Medtr6g033585, Medtr6g033600, Medtr6g033775, Medtr6g033915, Medtr6g034205, Medtr6g034485, Medtr6g034545, Medtr6g034705, Medtr6g034785, Medtr6g035305, Medtr6g037080, Medtr6g037090, Medtr6g037570, Medtr6g037700,
Medtr6g037710, Medtr6g038310, Medtr6g038430, Medtr6g038540, Medtr6g038720, Medtr6g038820, Medtr6g039100, Medtr6g039690, Medtr6g042040, Medtr6g042230, Medtr6g042235, Medtr6g042540, Medtr6g042720, Medtr6g043060, Medtr6g043210, Medtr6g043390, Medtr6g043740, Medtr6g043790, Medtr6g044010, Medtr6g044390, Medtr6g044730, Medtr6g044970, Medtr6g045050, Medtr6g045357, Medtr6g045563,
Medtr6g045587, Medtr6g045617, Medtr6g045760, Medtr6g046130, Medtr6g046540, Medtr6g047700, Medtr6g047900, Medtr6g048300, Medtr6g048370, Medtr6g048470, Medtr6g048900, Medtr6g049230, Medtr6g049320, Medtr6g049480, Medtr6g051390, Medtr6g051915, Medtr6g052005, Medtr6g052040, Medtr6g052375, Medtr6g052610, Medtr6g054870, Medtr6g055210, Medtr6g055480, Medtr6g055793, Medtr6g059330,
Medtr6g059370, Medtr6g059540, Medtr6g059560, Medtr6g059570, Medtr6g059580, Medtr6g059590, Medtr6g059690, Medtr6g059715, Medtr6g059930, Medtr6g060020, Medtr6g060120, Medtr6g060260, Medtr6g060510, Medtr6g060685, Medtr6g060845, Medtr6g061200, Medtr6g061230, Medtr6g061240, Medtr6g064950, Medtr6g065425, Medtr6g065680, Medtr6g065960, Medtr6g065980, Medtr6g066080, Medtr6g068930,
Medtr6g069180, Medtr6g069270, Medtr6g069350, Medtr6g069470, Medtr6g069580, Medtr6g069850, Medtr6g071330, Medtr6g071410, Medtr6g071445, Medtr6g071450, Medtr6g071510, Medtr6g071535, Medtr6g071605, Medtr6g072090, Medtr6g072492, Medtr6g072640, Medtr6g072730, Medtr6g074770, Medtr6g075270, Medtr6g075360, Medtr6g075990, Medtr6g077430, Medtr6g078070, Medtr6g078355, Medtr6g078480,
Medtr6g078860, Medtr6g079300, Medtr6g079550, Medtr6g079600, Medtr6g079610, Medtr6g079660, Medtr6g079670, Medtr6g080140, Medtr6g081290, Medtr6g081380, Medtr6g081390, Medtr6g081910, Medtr6g082190, Medtr6g082270, Medtr6g082420, Medtr6g082423, Medtr6g082820, Medtr6g082920, Medtr6g082940, Medtr6g083160, Medtr6g083180, Medtr6g083190, Medtr6g084160, Medtr6g084200, Medtr6g084370,
Medtr6g084410, Medtr6g084460, Medtr6g084620, Medtr6g084640, Medtr6g084770, Medtr6g086495, Medtr6g086640, Medtr6g086740, Medtr6g087800, Medtr6g088510, Medtr6g088585, Medtr6g088675, Medtr6g088755, Medtr6g088885, Medtr6g089270, Medtr6g089530, Medtr6g089990, Medtr6g090180, Medtr6g091930, Medtr6g092630, Medtr6g092850, Medtr6g093010, Medtr6g093100, Medtr6g445010, Medtr6g445110,
Medtr6g445150, Medtr6g445200, Medtr6g452600, Medtr6g452940, Medtr6g452960, Medtr6g453030, Medtr6g453290, Medtr6g460460, Medtr6g460700, Medtr6g463260, Medtr6g463300, Medtr6g463490, Medtr6g463790, Medtr6g463930, Medtr6g464540, Medtr6g465230, Medtr6g465460, Medtr6g465470, Medtr6g465600, Medtr6g465940, Medtr6g466000, Medtr6g471100, Medtr6g471120, Medtr6g471530, Medtr6g472020,
Medtr6g472240, Medtr6g477770, Medtr6g488160, Medtr6g488190, Medtr7g005290, Medtr7g005380, Medtr7g005880, Medtr7g006220, Medtr7g006260, Medtr7g006380, Medtr7g006450, Medtr7g006780, Medtr7g006890, Medtr7g007080, Medtr7g007120, Medtr7g007390, Medtr7g007440, Medtr7g007830, Medtr7g008860, Medtr7g009060, Medtr7g009090, Medtr7g009300, Medtr7g009310, Medtr7g009360, Medtr7g009590,
Medtr7g009685, Medtr7g009930, Medtr7g009970, Medtr7g010020, Medtr7g010180, Medtr7g010230, Medtr7g010555, Medtr7g010720, Medtr7g010835, Medtr7g010900, Medtr7g010920, Medtr7g011430, Medtr7g011440, Medtr7g011480, Medtr7g011910, Medtr7g012060, Medtr7g012090, Medtr7g012330, Medtr7g012400, Medtr7g012580, Medtr7g012950, Medtr7g013070, Medtr7g013570, Medtr7g013700, Medtr7g013730,
Medtr7g013880, Medtr7g013890, Medtr7g014340, Medtr7g014540, Medtr7g014670, Medtr7g015000, Medtr7g015050, Medtr7g015060, Medtr7g015650, Medtr7g015670, Medtr7g016710, Medtr7g017150, Medtr7g017360, Medtr7g017560, Medtr7g018590, Medtr7g021060, Medtr7g021110, Medtr7g021410, Medtr7g021560, Medtr7g021620, Medtr7g021640, Medtr7g021850, Medtr7g022190, Medtr7g022290, Medtr7g022370,
Medtr7g022400, Medtr7g022710, Medtr7g022730, Medtr7g022870, Medtr7g023120, Medtr7g023150, Medtr7g023890, Medtr7g023960, Medtr7g024000, Medtr7g024090, Medtr7g024300, Medtr7g024430, Medtr7g024520, Medtr7g024590, Medtr7g025355, Medtr7g025610, Medtr7g026400, Medtr7g026590, Medtr7g026600, Medtr7g026610, Medtr7g027075, Medtr7g027120, Medtr7g027585, Medtr7g027990, Medtr7g028230,
Medtr7g028350, Medtr7g028660, Medtr7g028815, Medtr7g028925, Medtr7g028930, Medtr7g028945, Medtr7g029020, Medtr7g029280, Medtr7g029325, Medtr7g029335, Medtr7g029450, Medtr7g029500, Medtr7g030020, Medtr7g031843, Medtr7g031880, Medtr7g032400, Medtr7g033060, Medtr7g033290, Medtr7g033400, Medtr7g033415, Medtr7g033585, Medtr7g033825, Medtr7g033940, Medtr7g034065, Medtr7g034265,
Medtr7g034380, Medtr7g034425, Medtr7g034590, Medtr7g034605, Medtr7g034615, Medtr7g034715, Medtr7g037020, Medtr7g037130, Medtr7g037260, Medtr7g037360, Medtr7g037600, Medtr7g038730, Medtr7g038740, Medtr7g038780, Medtr7g038990, Medtr7g039400, Medtr7g039490, Medtr7g039520, Medtr7g047780, Medtr7g050295, Medtr7g050355, Medtr7g050450, Medtr7g050920, Medtr7g051610, Medtr7g052170,
Medtr7g052220, Medtr7g052280, Medtr7g052380, Medtr7g052480, Medtr7g052830, Medtr7g053070, Medtr7g053090, Medtr7g053103, Medtr7g053310, Medtr7g053480, Medtr7g053530, Medtr7g055700, Medtr7g055987, Medtr7g056003, Medtr7g056073, Medtr7g056153, Medtr7g056257, Medtr7g056280, Medtr7g056383, Medtr7g056420, Medtr7g056430, Medtr7g056453, Medtr7g056533, Medtr7g056730, Medtr7g057270,
Medtr7g057870, Medtr7g058330, Medtr7g059040, Medtr7g059400, Medtr7g060170, Medtr7g060595, Medtr7g060680, Medtr7g061155, Medtr7g061740, Medtr7g061780, Medtr7g062230, Medtr7g062320, Medtr7g062520, Medtr7g063320, Medtr7g063480, Medtr7g063490, Medtr7g063560, Medtr7g063570, Medtr7g063940, Medtr7g063960, Medtr7g064870, Medtr7g064920, Medtr7g065120, Medtr7g065840, Medtr7g065980,
Medtr7g066000, Medtr7g066340, Medtr7g066730, Medtr7g066770, Medtr7g066950, Medtr7g066990, Medtr7g067490, Medtr7g067530, Medtr7g067680, Medtr7g067880, Medtr7g068270, Medtr7g068350, Medtr7g068370, Medtr7g068530, Medtr7g068860, Medtr7g069080, Medtr7g069160, Medtr7g069420, Medtr7g069650, Medtr7g069700, Medtr7g070630, Medtr7g071037, Medtr7g071110, Medtr7g072140, Medtr7g072250,
Medtr7g072270, Medtr7g072900, Medtr7g072930, Medtr7g072960, Medtr7g072987, Medtr7g073110, Medtr7g073320, Medtr7g073500, Medtr7g073580, Medtr7g074260, Medtr7g074290, Medtr7g074450, Medtr7g074520, Medtr7g075170, Medtr7g075230, Medtr7g075770, Medtr7g076270, Medtr7g076820, Medtr7g076930, Medtr7g077210, Medtr7g077220, Medtr7g077340, Medtr7g077360, Medtr7g077380, Medtr7g078040,
Medtr7g078390, Medtr7g078440, Medtr7g078780, Medtr7g078993, Medtr7g079030, Medtr7g079410, Medtr7g079575, Medtr7g080020, Medtr7g080165, Medtr7g080170, Medtr7g080250, Medtr7g080490, Medtr7g080740, Medtr7g080765, Medtr7g080960, Medtr7g081200, Medtr7g081250, Medtr7g081480, Medtr7g081705, Medtr7g081785, Medtr7g082230, Medtr7g082400, Medtr7g082500, Medtr7g083750, Medtr7g084090,
Medtr7g084130, Medtr7g084500, Medtr7g084790, Medtr7g084940, Medtr7g084950, Medtr7g084990, Medtr7g085290, Medtr7g085310, Medtr7g085390, Medtr7g085465, Medtr7g085680, Medtr7g085820, Medtr7g086150, Medtr7g086180, Medtr7g086390, Medtr7g086790, Medtr7g086860, Medtr7g087020, Medtr7g087040, Medtr7g087070, Medtr7g087530, Medtr7g087560, Medtr7g087890, Medtr7g088120, Medtr7g088125,
Medtr7g088440, Medtr7g089290, Medtr7g089610, Medtr7g090080, Medtr7g090690, Medtr7g090820, Medtr7g090830, Medtr7g090840, Medtr7g090850, Medtr7g091060, Medtr7g091340, Medtr7g091350, Medtr7g092160, Medtr7g092170, Medtr7g092310, Medtr7g092870, Medtr7g093015, Medtr7g093060, Medtr7g093200, Medtr7g093340, Medtr7g093510, Medtr7g093650, Medtr7g093660, Medtr7g093670, Medtr7g093690,
Medtr7g093860, Medtr7g094240, Medtr7g094390, Medtr7g094510, Medtr7g094840, Medtr7g094910, Medtr7g095010, Medtr7g095080, Medtr7g095560, Medtr7g095780, Medtr7g095790, Medtr7g096540, Medtr7g096760, Medtr7g096770, Medtr7g097000, Medtr7g097150, Medtr7g098300, Medtr7g098570, Medtr7g098740, Medtr7g098950, Medtr7g099210, Medtr7g099230, Medtr7g099550, Medtr7g099610, Medtr7g099810,
Medtr7g099910, Medtr7g100160, Medtr7g100322, Medtr7g100350, Medtr7g100420, Medtr7g100470, Medtr7g100530, Medtr7g100550, Medtr7g100680, Medtr7g101340, Medtr7g101780, Medtr7g101910, Medtr7g102070, Medtr7g102100, Medtr7g102120, Medtr7g102300, Medtr7g102580, Medtr7g102600, Medtr7g102890, Medtr7g103560, Medtr7g103600, Medtr7g104030, Medtr7g104270, Medtr7g104390, Medtr7g104560,
Medtr7g104600, Medtr7g104610, Medtr7g104800, Medtr7g104905, Medtr7g105080, Medtr7g105540, Medtr7g105720, Medtr7g105920, Medtr7g105950, Medtr7g106080, Medtr7g106120, Medtr7g106160, Medtr7g106210, Medtr7g106390, Medtr7g106690, Medtr7g107000, Medtr7g107070, Medtr7g107280, Medtr7g107650, Medtr7g107700, Medtr7g108100, Medtr7g108530, Medtr7g108540, Medtr7g108680, Medtr7g108950,
Medtr7g109200, Medtr7g109220, Medtr7g109420, Medtr7g109480, Medtr7g109490, Medtr7g109890, Medtr7g110570, Medtr7g110610, Medtr7g110660, Medtr7g110960, Medtr7g111080, Medtr7g111110, Medtr7g111540, Medtr7g111780, Medtr7g111800, Medtr7g112070, Medtr7g112130, Medtr7g112620, Medtr7g113110, Medtr7g113160, Medtr7g113180, Medtr7g113570, Medtr7g113660, Medtr7g113730, Medtr7g113880,
Medtr7g113920, Medtr7g114170, Medtr7g114450, Medtr7g114470, Medtr7g114520, Medtr7g114530, Medtr7g115020, Medtr7g115180, Medtr7g115480, Medtr7g115520, Medtr7g116150, Medtr7g116210, Medtr7g116725, Medtr7g116930, Medtr7g116990, Medtr7g117395, Medtr7g117445, Medtr7g117515, Medtr7g117685, Medtr7g118110, Medtr7g405810, Medtr7g406780, Medtr7g407070, Medtr7g407090, Medtr7g444810,
Medtr7g444820, Medtr7g445460, Medtr7g445810, Medtr7g445860, Medtr7g445870, Medtr7g446510, Medtr7g451000, Medtr7g451010, Medtr7g451040, Medtr7g451170, Medtr7g451270, Medtr7g451390, Medtr7g451470, Medtr7g451500, Medtr7g451890, Medtr8g005125, Medtr8g005720, Medtr8g006120, Medtr8g006905, Medtr8g006925, Medtr8g007065, Medtr8g007175, Medtr8g007500, Medtr8g008560, Medtr8g008800,
Medtr8g009495, Medtr8g009510, Medtr8g009700, Medtr8g009750, Medtr8g009900, Medtr8g010150, Medtr8g010520, Medtr8g010530, Medtr8g010670, Medtr8g011220, Medtr8g011380, Medtr8g011540, Medtr8g012665, Medtr8g012750, Medtr8g012755, Medtr8g012905, Medtr8g013010, Medtr8g013720, Medtr8g013830, Medtr8g014415, Medtr8g014673, Medtr8g014677, Medtr8g014680, Medtr8g015060, Medtr8g015130,
Medtr8g015290, Medtr8g015620, Medtr8g015780, Medtr8g016120, Medtr8g016140, Medtr8g016350, Medtr8g016550, Medtr8g017030, Medtr8g017100, Medtr8g017160, Medtr8g018100, Medtr8g018140, Medtr8g018430, Medtr8g018615, Medtr8g018830, Medtr8g019090, Medtr8g019640, Medtr8g020437, Medtr8g020580, Medtr8g020965, Medtr8g021225, Medtr8g022600, Medtr8g022690, Medtr8g022750, Medtr8g023030,
Medtr8g023240, Medtr8g023270, Medtr8g023580, Medtr8g023860, Medtr8g023950, Medtr8g024770, Medtr8g026770, Medtr8g026880, Medtr8g027140, Medtr8g027295, Medtr8g027305, Medtr8g027685, Medtr8g027750, Medtr8g027930, Medtr8g027965, Medtr8g027980, Medtr8g028040, Medtr8g028045, Medtr8g028085, Medtr8g028095, Medtr8g028105, Medtr8g028145, Medtr8g028220, Medtr8g028325, Medtr8g028480,
Medtr8g028510, Medtr8g028550, Medtr8g028555, Medtr8g028745, Medtr8g028770, Medtr8g030490, Medtr8g031100, Medtr8g031500, Medtr8g031840, Medtr8g032010, Medtr8g032420, Medtr8g032830, Medtr8g032850, Medtr8g033180, Medtr8g035680, Medtr8g035760, Medtr8g035870, Medtr8g035960, Medtr8g036030, Medtr8g036040, Medtr8g036115, Medtr8g036870, Medtr8g037275, Medtr8g037285, Medtr8g037325,
Medtr8g037335, Medtr8g037720, Medtr8g037965, Medtr8g038340, Medtr8g038350, Medtr8g038805, Medtr8g039160, Medtr8g039340, Medtr8g039570, Medtr8g039590, Medtr8g039790, Medtr8g040420, Medtr8g040660, Medtr8g040680, Medtr8g040700, Medtr8g040720, Medtr8g041400, Medtr8g041410, Medtr8g041950, Medtr8g042090, Medtr8g042355, Medtr8g042470, Medtr8g042540, Medtr8g042940, Medtr8g043470,
Medtr8g045000, Medtr8g045040, Medtr8g045410, Medtr8g046070, Medtr8g046320, Medtr8g046550, Medtr8g046940, Medtr8g051640, Medtr8g052030, Medtr8g052205, Medtr8g055920, Medtr8g055950, Medtr8g056030, Medtr8g057775, Medtr8g058050, Medtr8g058260, Medtr8g058380, Medtr8g060730, Medtr8g060830, Medtr8g061130, Medtr8g062550, Medtr8g062770, Medtr8g062873, Medtr8g063060, Medtr8g063230,
Medtr8g063950, Medtr8g064060, Medtr8g064300, Medtr8g064440, Medtr8g064500, Medtr8g064570, Medtr8g064610, Medtr8g064830, Medtr8g064990, Medtr8g065750, Medtr8g065980, Medtr8g066010, Medtr8g066210, Medtr8g066245, Medtr8g066740, Medtr8g066785, Medtr8g066950, Medtr8g067260, Medtr8g067490, Medtr8g067590, Medtr8g068180, Medtr8g068210, Medtr8g068265, Medtr8g068950, Medtr8g068990,
Medtr8g069000, Medtr8g069210, Medtr8g069360, Medtr8g069390, Medtr8g069750, Medtr8g069915, Medtr8g070520, Medtr8g070580, Medtr8g070640, Medtr8g070800, Medtr8g070830, Medtr8g070920, Medtr8g071170, Medtr8g071820, Medtr8g072020, Medtr8g072170, Medtr8g072250, Medtr8g072400, Medtr8g072590, Medtr8g072610, Medtr8g072950, Medtr8g072960, Medtr8g073050, Medtr8g073315, Medtr8g073390,
Medtr8g073710, Medtr8g073720, Medtr8g074100, Medtr8g074170, Medtr8g074210, Medtr8g074390, Medtr8g074880, Medtr8g074940, Medtr8g075990, Medtr8g076660, Medtr8g076780, Medtr8g076870, Medtr8g076920, Medtr8g077010, Medtr8g077150, Medtr8g077160, Medtr8g077430, Medtr8g077500, Medtr8g077610, Medtr8g077730, Medtr8g077780, Medtr8g077890, Medtr8g078485, Medtr8g078880, Medtr8g079010,
Medtr8g079030, Medtr8g079390, Medtr8g079790, Medtr8g079980, Medtr8g080050, Medtr8g081020, Medtr8g081060, Medtr8g083160, Medtr8g083270, Medtr8g083290, Medtr8g083460, Medtr8g085470, Medtr8g085780, Medtr8g085900, Medtr8g086020, Medtr8g086030, Medtr8g086130, Medtr8g087310, Medtr8g087425, Medtr8g087640, Medtr8g088070, Medtr8g088590, Medtr8g088830, Medtr8g088890, Medtr8g088900,
Medtr8g089030, Medtr8g089895, Medtr8g089990, Medtr8g090010, Medtr8g090025, Medtr8g090055, Medtr8g090315, Medtr8g090320, Medtr8g090375, Medtr8g091280, Medtr8g091285, Medtr8g091400, Medtr8g091430, Medtr8g091590, Medtr8g091995, Medtr8g092080, Medtr8g092230, Medtr8g092425, Medtr8g092490, Medtr8g092510, Medtr8g092630, Medtr8g092670, Medtr8g092870, Medtr8g093390, Medtr8g093510,
Medtr8g093570, Medtr8g094000, Medtr8g094665, Medtr8g094705, Medtr8g094880, Medtr8g095170, Medtr8g096430, Medtr8g096570, Medtr8g096660, Medtr8g096740, Medtr8g096810, Medtr8g097280, Medtr8g098260, Medtr8g098725, Medtr8g098930, Medtr8g098975, Medtr8g099005, Medtr8g099210, Medtr8g099320, Medtr8g099370, Medtr8g099480, Medtr8g099585, Medtr8g099880, Medtr8g099920, Medtr8g101920,
Medtr8g101930, Medtr8g101940, Medtr8g102030, Medtr8g102070, Medtr8g102140, Medtr8g102270, Medtr8g102375, Medtr8g102467, Medtr8g102600, Medtr8g102610, Medtr8g103820, Medtr8g103900, Medtr8g104080, Medtr8g104250, Medtr8g104420, Medtr8g104430, Medtr8g104645, Medtr8g104770, Medtr8g104790, Medtr8g105030, Medtr8g105570, Medtr8g105580, Medtr8g106630, Medtr8g106680, Medtr8g106725,
Medtr8g106890, Medtr8g106950, Medtr8g107310, Medtr8g107370, Medtr8g107490, Medtr8g107710, Medtr8g409330, Medtr8g432590, Medtr8g442370, Medtr8g442770, Medtr8g445590, Medtr8g446020, Medtr8g446550, Medtr8g446580, Medtr8g446610, Medtr8g461210, Medtr8g461280, Medtr8g461860, Medtr8g463870, Medtr8g463970, Medtr8g464080, Medtr8g464360, Medtr8g464690, Medtr8g465010, Medtr8g465140,
Medtr8g465860, Medtr8g466280, Medtr8g466360, Medtr8g466370, Medtr8g466580, Medtr8g466650, Medtr8g466670, Medtr8g466960, Medtr8g467420, Medtr8g467800, Medtr8g468340, Medtr8g468600, Medtr8g468840, Medtr8g468940, Medtr8g468960, Medtr8g469180, Medtr8g479360
